Pathway: Novobiocin biosynthesis - Brevibacillus borstelensis
KEGG pathway bbor00401
Organism: Brevibacillus borstelensis (Prokaryotes > Bacteria > Bacilli > Brevibacillus)
Derived from the reference map by orthology, which does not show that the pathway is active here.
Only part of this genome's gene assignments is listed here.
Class: Metabolism > Biosynthesis of other secondary metabolites

[Reactions]
  L-Tyrosine <=> 3-(4-Hydroxyphenyl)pyruvate. L-Tyrosine + 2-Oxoglutarate <=> 3-(4-Hydroxyphenyl)pyruvate + L-Glutamate (R00734, EC 2.6.1.9). Catalysed by histidinol-phosphate aminotransferase: hisC (RFB14_14555).
